Pyridoxine 5'-phosphate biosynthesis in Helicobacter apodemus

Class: Cofactor biosynthesis. Proteins placed by automatic annotation (unreviewed entries).

Sub-pathway: pyridoxine 5'-phosphate from D-erythrose 4-phosphate
Step 4 of 5: 4-hydroxythreonine-4-phosphate dehydrogenase (EC 1.1.1.262). Genes: pdxA (LS72_000065, A0A4U8UH16)
  4-(phosphooxy)-L-threonine + NAD(+) = 3-amino-2-oxopropyl phosphate + CO2 + NADH [RHEA:32275]
Step 5 of 5: pyridoxine 5'-phosphate synthase (EC 2.6.99.2). Genes: pdxJ (LS72_001075, A0A4U8UIS6)
  3-amino-2-oxopropyl phosphate + 1-deoxy-D-xylulose 5-phosphate = pyridoxine 5'-phosphate + phosphate + 2 H2O + H(+) [RHEA:15265]
